Organism: Homo sapiens
Evidence: text mining, prediction, high-throughput screens or automatic expansion of pathway diagrams; not curated as such by hand

Text-mined or predicted regulation:
Transcription factors without a cited paper, each regulates transcription of [this gene product]: CTCF, FOS, RAD21 [ENCODE-proximal]; ESR1, FOXA1, STAT1, TP53 [PAZAR, DoRothEA confidence D]; GATA2 [ENCODE-proximal, PAZAR, DoRothEA confidence D]

Target: INSYN2B
Identifier: A6NMK8
Protein name: Protein INSYN2B